Protein modification > phosphorylation > CMGC protein kinase superfamily > CDK protein kinase families > protein kinase (CDKA)
Aegilops tauschii, MapMan bin assignment (PLAZA 5.0)

Identifier: 18.4.3.1.1
Parent bin: Protein modification > phosphorylation > CMGC protein kinase superfamily > CDK protein kinase families

Genes assigned to this bin (2):
- AET4Gv20819700
- AET6Gv20196800
